# Phytohormone action > abscisic acid > perception and signalling > receptor activities > cytoplasm-localized receptor complex > regulatory phosphatase component

Organism: Spirodela polyrhiza
Source: MapMan bin assignment (PLAZA 5.0)

Genes assigned to this bin (3):
- Spipo0G0043700
- Spipo14G0009900
- Spipo21G0022300

Identifier: 11.1.2.1.1.2
Parent bin: Phytohormone action > abscisic acid > perception and signalling > receptor activities > cytoplasm-localized receptor complex
